# Photosynthesis > calvin cycle > ribulose-1,5-bisphosphat carboxylase/oxygenase (RuBisCo) activity > RuBisCo assembly > CPN60 chaperonin heterodimer

Organism: Anthoceros agrestis
Source: MapMan bin assignment (PLAZA 5.0)

Photosynthesis > calvin cycle > ribulose-1,5-bisphosphat carboxylase/oxygenase (RuBisCo) activity > RuBisCo assembly > CPN60 chaperonin heterodimer > subunit alpha (1):
AagrBONN_evm.TU.Sc2ySwM_228.3832

Photosynthesis > calvin cycle > ribulose-1,5-bisphosphat carboxylase/oxygenase (RuBisCo) activity > RuBisCo assembly > CPN60 chaperonin heterodimer > subunit beta (1):
- AagrBONN_evm.TU.Sc2ySwM_117.2749

Identifier: 1.2.1.2.1
Parent bin: Photosynthesis > calvin cycle > ribulose-1,5-bisphosphat carboxylase/oxygenase (RuBisCo) activity > RuBisCo assembly
Child terms with annotated genes: Photosynthesis > calvin cycle > ribulose-1,5-bisphosphat carboxylase/oxygenase (RuBisCo) activity > RuBisCo assembly > CPN60 chaperonin heterodimer > subunit alpha (1); Photosynthesis > calvin cycle > ribulose-1,5-bisphosphat carboxylase/oxygenase (RuBisCo) activity > RuBisCo assembly > CPN60 chaperonin heterodimer > subunit beta (1)
